Multi-process regulation > phosphatidylinositol and inositol phosphate system > degradation > SAC phosphoinositide phosphatase activities
Olea europaea, MapMan bin assignment (PLAZA 5.0)

Identifier: 27.5.2.7
Parent bin: Multi-process regulation > phosphatidylinositol and inositol phosphate system > degradation
Child terms with annotated genes: Multi-process regulation > phosphatidylinositol and inositol phosphate system > degradation > SAC phosphoinositide phosphatase activities > SAC-group-I phosphoinositide 3,5-phosphatase (5); Multi-process regulation > phosphatidylinositol and inositol phosphate system > degradation > SAC phosphoinositide phosphatase activities > SAC-group-II  phosphoinositide 3-/4-phosphatase (2); Multi-process regulation > phosphatidylinositol and inositol phosphate system > degradation > SAC phosphoinositide phosphatase activities > SAC-group-III phosphoinositide phosphatase (1)

Multi-process regulation > phosphatidylinositol and inositol phosphate system > degradation > SAC phosphoinositide phosphatase activities > SAC-group-I phosphoinositide 3,5-phosphatase (5):
Oeu006744.1, Oeu013894.4, Oeu015476.1, Oeu030624.1, Oeu055327.1

Multi-process regulation > phosphatidylinositol and inositol phosphate system > degradation > SAC phosphoinositide phosphatase activities > SAC-group-II  phosphoinositide 3-/4-phosphatase (2):
- Oeu012448.1
- Oeu038762.1

Multi-process regulation > phosphatidylinositol and inositol phosphate system > degradation > SAC phosphoinositide phosphatase activities > SAC-group-III phosphoinositide phosphatase (1):
Oeu020818.1
